Receptor: Os06g0198900
Organism: Oryza sativa Japonica Group

Ligands in cell-cell communication lists:
- Os02g0740700: listed by PlantPhoneDB; from orthologs
- Q67VB1: listed by PlantPhoneDB; from orthologs